Pathway: Monobactam biosynthesis - Deferrivibrio metallireducens V6Fe1
KEGG pathway dmf00261
Organism: Deferrivibrio metallireducens V6Fe1
The steps and any description are KEGG's general ones. This genome's genes are matched to them by orthology.
Only part of this genome's gene assignments is listed here.
Class: Metabolism > Biosynthesis of other secondary metabolites

Monobactams are beta-lactam antibiotics containing a monocyclic beta-lactam nucleus, which is structurally different from penicillin and cephalosporin core structures with another fused ring. This diagram shows biosynthesis of nocardicin A, a naturally occurring monobactam, via the pentapeptide formed by condensation of L-4-hydroxyphenylglycine (L-pHPG), L-arginine and L-serine. Other naturally occurring monobactams are also shown but the biosynthetic pathway is not yet fully characterized. Sulfazecin and other 3-aminomonobactamic acid derivatives are derived from serine or threonine, and tabtoxinine-beta-lactam is a phytotoxin. Aztreonam, a synthetic monobactam originally isolated as SQ 26,180 from Chromobacterium violaceum, is the first clinically used monobactam.

Reactions:
(2S,4S)-4-Hydroxy-2,3,4,5-tetrahydrodipicolinate => 2,3,4,5-Tetrahydrodipicolinate. 2,3,4,5-Tetrahydrodipicolinate + NAD+ + H2O <=> (2S,4S)-4-Hydroxy-2,3,4,5-tetrahydrodipicolinate + NADH + H+ (R04198, EC 1.17.1.8). Catalysed by 4-hydroxy-tetrahydrodipicolinate reductase: dapB (DSN97_05445).
(2S,4S)-4-Hydroxy-2,3,4,5-tetrahydrodipicolinate => 2,3,4,5-Tetrahydrodipicolinate. 2,3,4,5-Tetrahydrodipicolinate + NADP+ + H2O <=> (2S,4S)-4-Hydroxy-2,3,4,5-tetrahydrodipicolinate + NADPH + H+ (R04199, EC 1.17.1.8). Catalysed by 4-hydroxy-tetrahydrodipicolinate reductase: dapB.
